ecModel_batch_curated (Yeast-Species-GEMs, ec_Komagataella_pastoris_GEM): Glycerolipid metabolism (part 2 of 4)
Organism: Komagataella pastoris
493 reactions and 26 genes.

reaction | equation | compartment | EC | gene rule | PMID
PC (1-16:1, 2-18:1) diacylglycerol (1-18:0, 2-16:1) acyltransferase, ER membrane | diglyceride (1-18:0, 2-16:1) + phosphatidylcholine (1-16:1, 2-18:1) -> triglyceride (1-18:0, 2-16:1, 3-18:1) + 1-acylglycerophosphocholine (16:1) | endoplasmic reticulum membrane | 2.3.1.158 | LRO1 | -
PC (1-16:1, 2-16:1) diacylglycerol (1-18:1, 2-16:1) acyltransferase, ER membrane (reversible) | triglyceride (1-18:1, 2-16:1, 3-16:1) + 1-acylglycerophosphocholine (16:1) -> diglyceride (1-18:1, 2-16:1) + phosphatidylcholine (1-16:1, 2-16:1) | endoplasmic reticulum membrane | 2.3.1.158 | LRO1 | -
diacylglycerol acyltransferase (1-18:1, 2-16:1, 3-16:0), ER membrane | palmitoyl-CoA + diglyceride (1-18:1, 2-16:1) -> CoA + triglyceride (1-18:1, 2-16:1, 3-16:0) | endoplasmic reticulum membrane | 2.3.1.20, 2.3.1.22, 2.3.1.26 | ARE1 or ARE2 | -
diacylglycerol acyltransferase (1-18:1, 2-16:1, 3-16:1), ER membrane | palmitoleoyl-CoA(4-) + diglyceride (1-18:1, 2-16:1) -> CoA + triglyceride (1-18:1, 2-16:1, 3-16:1) | endoplasmic reticulum membrane | 2.3.1.20, 2.3.1.22, 2.3.1.26 | ARE1 or ARE2 | -
PE (1-16:0, 2-16:1) diacylglycerol (1-18:1, 2-16:1) acyltransferase, ER membrane (reversible) | triglyceride (1-18:1, 2-16:1, 3-16:1) + 1-acylglycerophosphoethanolamine (16:0) -> diglyceride (1-18:1, 2-16:1) + phosphatidylethanolamine (1-16:0, 2-16:1) | endoplasmic reticulum membrane | 2.3.1.158 | LRO1 | -
diacylglycerol acyltransferase (1-18:1, 2-16:1, 3-18:0), ER membrane | stearoyl-CoA + diglyceride (1-18:1, 2-16:1) -> CoA + triglyceride (1-18:1, 2-16:1, 3-18:0) | endoplasmic reticulum membrane | 2.3.1.20, 2.3.1.22, 2.3.1.26 | ARE1 or ARE2 | -
diacylglycerol acyltransferase (1-18:1, 2-16:1, 3-18:1), ER membrane | oleoyl-CoA + diglyceride (1-18:1, 2-16:1) -> CoA + triglyceride (1-18:1, 2-16:1, 3-18:1) | endoplasmic reticulum membrane | 2.3.1.20, 2.3.1.22, 2.3.1.26 | ARE1 or ARE2 | -
PE (1-16:0, 2-18:1) diacylglycerol (1-18:1, 2-16:1) acyltransferase, ER membrane (reversible) | triglyceride (1-18:1, 2-16:1, 3-18:1) + 1-acylglycerophosphoethanolamine (16:0) -> diglyceride (1-18:1, 2-16:1) + phosphatidylethanolamine (1-16:0, 2-18:1) | endoplasmic reticulum membrane | 2.3.1.158 | LRO1 | -
PE (1-16:0, 2-16:1) diacylglycerol (1-18:1, 2-16:1) acyltransferase, ER membrane | diglyceride (1-18:1, 2-16:1) + phosphatidylethanolamine (1-16:0, 2-16:1) -> triglyceride (1-18:1, 2-16:1, 3-16:1) + 1-acylglycerophosphoethanolamine (16:0) | endoplasmic reticulum membrane | 2.3.1.158 | LRO1 | -
PE (1-16:1, 2-16:1) diacylglycerol (1-18:1, 2-16:1) acyltransferase, ER membrane (reversible) | triglyceride (1-18:1, 2-16:1, 3-16:1) + 1-acylglycerophosphoethanolamine (16:1) -> diglyceride (1-18:1, 2-16:1) + phosphatidylethanolamine (1-16:1, 2-16:1) | endoplasmic reticulum membrane | 2.3.1.158 | LRO1 | -
PE (1-16:1, 2-16:1) diacylglycerol (1-18:1, 2-16:1) acyltransferase, ER membrane | diglyceride (1-18:1, 2-16:1) + phosphatidylethanolamine (1-16:1, 2-16:1) -> triglyceride (1-18:1, 2-16:1, 3-16:1) + 1-acylglycerophosphoethanolamine (16:1) | endoplasmic reticulum membrane | 2.3.1.158 | LRO1 | -
PE (1-18:0, 2-16:1) diacylglycerol (1-18:1, 2-16:1) acyltransferase, ER membrane (reversible) | triglyceride (1-18:1, 2-16:1, 3-16:1) + 1-acylglycerophosphoethanolamine (18:0) -> diglyceride (1-18:1, 2-16:1) + phosphatidylethanolamine (1-18:0, 2-16:1) | endoplasmic reticulum membrane | 2.3.1.158 | LRO1 | -
PE (1-18:0, 2-16:1) diacylglycerol (1-18:1, 2-16:1) acyltransferase, ER membrane | diglyceride (1-18:1, 2-16:1) + phosphatidylethanolamine (1-18:0, 2-16:1) -> triglyceride (1-18:1, 2-16:1, 3-16:1) + 1-acylglycerophosphoethanolamine (18:0) | endoplasmic reticulum membrane | 2.3.1.158 | LRO1 | -
PE (1-18:1, 2-16:1) diacylglycerol (1-18:1, 2-16:1) acyltransferase, ER membrane (reversible) | triglyceride (1-18:1, 2-16:1, 3-16:1) + 1-acylglycerophosphoethanolamine (18:1) -> diglyceride (1-18:1, 2-16:1) + phosphatidylethanolamine (1-18:1, 2-16:1) | endoplasmic reticulum membrane | 2.3.1.158 | LRO1 | -
PE (1-18:1, 2-16:1) diacylglycerol (1-18:1, 2-16:1) acyltransferase, ER membrane | diglyceride (1-18:1, 2-16:1) + phosphatidylethanolamine (1-18:1, 2-16:1) -> triglyceride (1-18:1, 2-16:1, 3-16:1) + 1-acylglycerophosphoethanolamine (18:1) | endoplasmic reticulum membrane | 2.3.1.158 | LRO1 | -
PC (1-16:0, 2-16:1) diacylglycerol (1-18:1, 2-16:1) acyltransferase, ER membrane (reversible) | triglyceride (1-18:1, 2-16:1, 3-16:1) + 1-acylglycerophosphocholine (16:0) -> diglyceride (1-18:1, 2-16:1) + phosphatidylcholine (1-16:0, 2-16:1) | endoplasmic reticulum membrane | 2.3.1.158 | LRO1 | -
PE (1-16:0, 2-18:1) diacylglycerol (1-18:1, 2-16:1) acyltransferase, ER membrane | diglyceride (1-18:1, 2-16:1) + phosphatidylethanolamine (1-16:0, 2-18:1) -> triglyceride (1-18:1, 2-16:1, 3-18:1) + 1-acylglycerophosphoethanolamine (16:0) | endoplasmic reticulum membrane | 2.3.1.158 | LRO1 | -
PE (1-16:1, 2-18:1) diacylglycerol (1-18:1, 2-16:1) acyltransferase, ER membrane (reversible) | triglyceride (1-18:1, 2-16:1, 3-18:1) + 1-acylglycerophosphoethanolamine (16:1) -> diglyceride (1-18:1, 2-16:1) + phosphatidylethanolamine (1-16:1, 2-18:1) | endoplasmic reticulum membrane | 2.3.1.158 | LRO1 | -
PE (1-16:1, 2-18:1) diacylglycerol (1-18:1, 2-16:1) acyltransferase, ER membrane | diglyceride (1-18:1, 2-16:1) + phosphatidylethanolamine (1-16:1, 2-18:1) -> triglyceride (1-18:1, 2-16:1, 3-18:1) + 1-acylglycerophosphoethanolamine (16:1) | endoplasmic reticulum membrane | 2.3.1.158 | LRO1 | -
PE (1-18:0, 2-18:1) diacylglycerol (1-18:1, 2-16:1) acyltransferase, ER membrane (reversible) | triglyceride (1-18:1, 2-16:1, 3-18:1) + 1-acylglycerophosphoethanolamine (18:0) -> diglyceride (1-18:1, 2-16:1) + phosphatidylethanolamine (1-18:0, 2-18:1) | endoplasmic reticulum membrane | 2.3.1.158 | LRO1 | -
PE (1-18:0, 2-18:1) diacylglycerol (1-18:1, 2-16:1) acyltransferase, ER membrane | diglyceride (1-18:1, 2-16:1) + phosphatidylethanolamine (1-18:0, 2-18:1) -> triglyceride (1-18:1, 2-16:1, 3-18:1) + 1-acylglycerophosphoethanolamine (18:0) | endoplasmic reticulum membrane | 2.3.1.158 | LRO1 | -
PE (1-18:1, 2-18:1) diacylglycerol (1-18:1, 2-16:1) acyltransferase, ER membrane (reversible) | triglyceride (1-18:1, 2-16:1, 3-18:1) + 1-acylglycerophosphoethanolamine (18:1) -> diglyceride (1-18:1, 2-16:1) + phosphatidylethanolamine (1-18:1, 2-18:1) | endoplasmic reticulum membrane | 2.3.1.158 | LRO1 | -
PE (1-18:1, 2-18:1) diacylglycerol (1-18:1, 2-16:1) acyltransferase, ER membrane | diglyceride (1-18:1, 2-16:1) + phosphatidylethanolamine (1-18:1, 2-18:1) -> triglyceride (1-18:1, 2-16:1, 3-18:1) + 1-acylglycerophosphoethanolamine (18:1) | endoplasmic reticulum membrane | 2.3.1.158 | LRO1 | -
PC (1-16:0, 2-18:1) diacylglycerol (1-18:1, 2-16:1) acyltransferase, ER membrane (reversible) | triglyceride (1-18:1, 2-16:1, 3-18:1) + 1-acylglycerophosphocholine (16:0) -> diglyceride (1-18:1, 2-16:1) + phosphatidylcholine (1-16:0, 2-18:1) | endoplasmic reticulum membrane | 2.3.1.158 | LRO1 | -
PC (1-16:0, 2-16:1) diacylglycerol (1-18:1, 2-16:1) acyltransferase, ER membrane | diglyceride (1-18:1, 2-16:1) + phosphatidylcholine (1-16:0, 2-16:1) -> triglyceride (1-18:1, 2-16:1, 3-16:1) + 1-acylglycerophosphocholine (16:0) | endoplasmic reticulum membrane | 2.3.1.158 | LRO1 | -
PC (1-18:0, 2-16:1) diacylglycerol (1-18:1, 2-16:1) acyltransferase, ER membrane (reversible) | triglyceride (1-18:1, 2-16:1, 3-16:1) + 1-acylglycerophosphocholine (18:0) -> diglyceride (1-18:1, 2-16:1) + phosphatidylcholine (1-18:0, 2-16:1) | endoplasmic reticulum membrane | 2.3.1.158 | LRO1 | -
PC (1-16:1, 2-16:1) diacylglycerol (1-18:1, 2-16:1) acyltransferase, ER membrane | diglyceride (1-18:1, 2-16:1) + phosphatidylcholine (1-16:1, 2-16:1) -> triglyceride (1-18:1, 2-16:1, 3-16:1) + 1-acylglycerophosphocholine (16:1) | endoplasmic reticulum membrane | 2.3.1.158 | LRO1 | -
PC (1-18:1, 2-16:1) diacylglycerol (1-18:1, 2-16:1) acyltransferase, ER membrane (reversible) | triglyceride (1-18:1, 2-16:1, 3-16:1) + 1-acylglycerophosphocholine (18:1) -> diglyceride (1-18:1, 2-16:1) + phosphatidylcholine (1-18:1, 2-16:1) | endoplasmic reticulum membrane | 2.3.1.158 | LRO1 | -
PC (1-18:0, 2-16:1) diacylglycerol (1-18:1, 2-16:1) acyltransferase, ER membrane | diglyceride (1-18:1, 2-16:1) + phosphatidylcholine (1-18:0, 2-16:1) -> triglyceride (1-18:1, 2-16:1, 3-16:1) + 1-acylglycerophosphocholine (18:0) | endoplasmic reticulum membrane | 2.3.1.158 | LRO1 | -
PC (1-18:0, 2-18:1) diacylglycerol (1-18:1, 2-16:1) acyltransferase, ER membrane (reversible) | triglyceride (1-18:1, 2-16:1, 3-18:1) + 1-acylglycerophosphocholine (18:0) -> diglyceride (1-18:1, 2-16:1) + phosphatidylcholine (1-18:0, 2-18:1) | endoplasmic reticulum membrane | 2.3.1.158 | LRO1 | -
PC (1-18:1, 2-16:1) diacylglycerol (1-18:1, 2-16:1) acyltransferase, ER membrane | diglyceride (1-18:1, 2-16:1) + phosphatidylcholine (1-18:1, 2-16:1) -> triglyceride (1-18:1, 2-16:1, 3-16:1) + 1-acylglycerophosphocholine (18:1) | endoplasmic reticulum membrane | 2.3.1.158 | LRO1 | -
PC (1-18:1, 2-18:1) diacylglycerol (1-18:1, 2-16:1) acyltransferase, ER membrane (reversible) | triglyceride (1-18:1, 2-16:1, 3-18:1) + 1-acylglycerophosphocholine (18:1) -> diglyceride (1-18:1, 2-16:1) + phosphatidylcholine (1-18:1, 2-18:1) | endoplasmic reticulum membrane | 2.3.1.158 | LRO1 | -
PC (1-16:0, 2-18:1) diacylglycerol (1-18:1, 2-16:1) acyltransferase, ER membrane | diglyceride (1-18:1, 2-16:1) + phosphatidylcholine (1-16:0, 2-18:1) -> triglyceride (1-18:1, 2-16:1, 3-18:1) + 1-acylglycerophosphocholine (16:0) | endoplasmic reticulum membrane | 2.3.1.158 | LRO1 | -
PC (1-16:1, 2-18:1) diacylglycerol (1-18:1, 2-16:1) acyltransferase, ER membrane (reversible) | triglyceride (1-18:1, 2-16:1, 3-18:1) + 1-acylglycerophosphocholine (16:1) -> diglyceride (1-18:1, 2-16:1) + phosphatidylcholine (1-16:1, 2-18:1) | endoplasmic reticulum membrane | 2.3.1.158 | LRO1 | -
PC (1-16:1, 2-18:1) diacylglycerol (1-18:1, 2-16:1) acyltransferase, ER membrane | diglyceride (1-18:1, 2-16:1) + phosphatidylcholine (1-16:1, 2-18:1) -> triglyceride (1-18:1, 2-16:1, 3-18:1) + 1-acylglycerophosphocholine (16:1) | endoplasmic reticulum membrane | 2.3.1.158 | LRO1 | -
PC (1-16:1, 2-16:1) diacylglycerol (1-16:0, 2-18:1) acyltransferase, ER membrane (reversible) | triglyceride (1-16:0, 2-18:1, 3-16:1) + 1-acylglycerophosphocholine (16:1) -> diglyceride (1-16:0, 2-18:1) + phosphatidylcholine (1-16:1, 2-16:1) | endoplasmic reticulum membrane | 2.3.1.158 | LRO1 | -
diacylglycerol acyltransferase (1-16:0, 2-18:1, 3-16:0), ER membrane | palmitoyl-CoA + diglyceride (1-16:0, 2-18:1) -> CoA + triglyceride (1-16:0, 2-18:1, 3-16:0) | endoplasmic reticulum membrane | 2.3.1.20, 2.3.1.22, 2.3.1.26 | ARE1 or ARE2 | -
diacylglycerol acyltransferase (1-16:0, 2-18:1, 3-16:1), ER membrane | palmitoleoyl-CoA(4-) + diglyceride (1-16:0, 2-18:1) -> CoA + triglyceride (1-16:0, 2-18:1, 3-16:1) | endoplasmic reticulum membrane | 2.3.1.20, 2.3.1.22, 2.3.1.26 | ARE1 or ARE2 | -
PE (1-16:0, 2-16:1) diacylglycerol (1-16:0, 2-18:1) acyltransferase, ER membrane (reversible) | triglyceride (1-16:0, 2-18:1, 3-16:1) + 1-acylglycerophosphoethanolamine (16:0) -> diglyceride (1-16:0, 2-18:1) + phosphatidylethanolamine (1-16:0, 2-16:1) | endoplasmic reticulum membrane | 2.3.1.158 | LRO1 | -
diacylglycerol acyltransferase (1-16:0, 2-18:1, 3-18:0), ER membrane | stearoyl-CoA + diglyceride (1-16:0, 2-18:1) -> CoA + triglyceride (1-16:0, 2-18:1, 3-18:0) | endoplasmic reticulum membrane | 2.3.1.20, 2.3.1.22, 2.3.1.26 | ARE1 or ARE2 | -
diacylglycerol acyltransferase (1-16:0, 2-18:1, 3-18:1), ER membrane | oleoyl-CoA + diglyceride (1-16:0, 2-18:1) -> CoA + triglyceride (1-16:0, 2-18:1, 3-18:1) | endoplasmic reticulum membrane | 2.3.1.20, 2.3.1.22, 2.3.1.26 | ARE1 or ARE2 | -
PE (1-16:0, 2-18:1) diacylglycerol (1-16:0, 2-18:1) acyltransferase, ER membrane (reversible) | triglyceride (1-16:0, 2-18:1, 3-18:1) + 1-acylglycerophosphoethanolamine (16:0) -> diglyceride (1-16:0, 2-18:1) + phosphatidylethanolamine (1-16:0, 2-18:1) | endoplasmic reticulum membrane | 2.3.1.158 | LRO1 | -
PE (1-16:0, 2-16:1) diacylglycerol (1-16:0, 2-18:1) acyltransferase, ER membrane | diglyceride (1-16:0, 2-18:1) + phosphatidylethanolamine (1-16:0, 2-16:1) -> triglyceride (1-16:0, 2-18:1, 3-16:1) + 1-acylglycerophosphoethanolamine (16:0) | endoplasmic reticulum membrane | 2.3.1.158 | LRO1 | -
PE (1-16:1, 2-16:1) diacylglycerol (1-16:0, 2-18:1) acyltransferase, ER membrane (reversible) | triglyceride (1-16:0, 2-18:1, 3-16:1) + 1-acylglycerophosphoethanolamine (16:1) -> diglyceride (1-16:0, 2-18:1) + phosphatidylethanolamine (1-16:1, 2-16:1) | endoplasmic reticulum membrane | 2.3.1.158 | LRO1 | -
PE (1-16:1, 2-16:1) diacylglycerol (1-16:0, 2-18:1) acyltransferase, ER membrane | diglyceride (1-16:0, 2-18:1) + phosphatidylethanolamine (1-16:1, 2-16:1) -> triglyceride (1-16:0, 2-18:1, 3-16:1) + 1-acylglycerophosphoethanolamine (16:1) | endoplasmic reticulum membrane | 2.3.1.158 | LRO1 | -
PE (1-18:0, 2-16:1) diacylglycerol (1-16:0, 2-18:1) acyltransferase, ER membrane (reversible) | triglyceride (1-16:0, 2-18:1, 3-16:1) + 1-acylglycerophosphoethanolamine (18:0) -> diglyceride (1-16:0, 2-18:1) + phosphatidylethanolamine (1-18:0, 2-16:1) | endoplasmic reticulum membrane | 2.3.1.158 | LRO1 | -
PE (1-18:0, 2-16:1) diacylglycerol (1-16:0, 2-18:1) acyltransferase, ER membrane | diglyceride (1-16:0, 2-18:1) + phosphatidylethanolamine (1-18:0, 2-16:1) -> triglyceride (1-16:0, 2-18:1, 3-16:1) + 1-acylglycerophosphoethanolamine (18:0) | endoplasmic reticulum membrane | 2.3.1.158 | LRO1 | -
PE (1-18:1, 2-16:1) diacylglycerol (1-16:0, 2-18:1) acyltransferase, ER membrane (reversible) | triglyceride (1-16:0, 2-18:1, 3-16:1) + 1-acylglycerophosphoethanolamine (18:1) -> diglyceride (1-16:0, 2-18:1) + phosphatidylethanolamine (1-18:1, 2-16:1) | endoplasmic reticulum membrane | 2.3.1.158 | LRO1 | -
PE (1-18:1, 2-16:1) diacylglycerol (1-16:0, 2-18:1) acyltransferase, ER membrane | diglyceride (1-16:0, 2-18:1) + phosphatidylethanolamine (1-18:1, 2-16:1) -> triglyceride (1-16:0, 2-18:1, 3-16:1) + 1-acylglycerophosphoethanolamine (18:1) | endoplasmic reticulum membrane | 2.3.1.158 | LRO1 | -
PC (1-16:0, 2-16:1) diacylglycerol (1-16:0, 2-18:1) acyltransferase, ER membrane (reversible) | triglyceride (1-16:0, 2-18:1, 3-16:1) + 1-acylglycerophosphocholine (16:0) -> diglyceride (1-16:0, 2-18:1) + phosphatidylcholine (1-16:0, 2-16:1) | endoplasmic reticulum membrane | 2.3.1.158 | LRO1 | -
PE (1-16:0, 2-18:1) diacylglycerol (1-16:0, 2-18:1) acyltransferase, ER membrane | diglyceride (1-16:0, 2-18:1) + phosphatidylethanolamine (1-16:0, 2-18:1) -> triglyceride (1-16:0, 2-18:1, 3-18:1) + 1-acylglycerophosphoethanolamine (16:0) | endoplasmic reticulum membrane | 2.3.1.158 | LRO1 | -
PE (1-16:1, 2-18:1) diacylglycerol (1-16:0, 2-18:1) acyltransferase, ER membrane (reversible) | triglyceride (1-16:0, 2-18:1, 3-18:1) + 1-acylglycerophosphoethanolamine (16:1) -> diglyceride (1-16:0, 2-18:1) + phosphatidylethanolamine (1-16:1, 2-18:1) | endoplasmic reticulum membrane | 2.3.1.158 | LRO1 | -
PE (1-16:1, 2-18:1) diacylglycerol (1-16:0, 2-18:1) acyltransferase, ER membrane | diglyceride (1-16:0, 2-18:1) + phosphatidylethanolamine (1-16:1, 2-18:1) -> triglyceride (1-16:0, 2-18:1, 3-18:1) + 1-acylglycerophosphoethanolamine (16:1) | endoplasmic reticulum membrane | 2.3.1.158 | LRO1 | -
PE (1-18:0, 2-18:1) diacylglycerol (1-16:0, 2-18:1) acyltransferase, ER membrane (reversible) | triglyceride (1-16:0, 2-18:1, 3-18:1) + 1-acylglycerophosphoethanolamine (18:0) -> diglyceride (1-16:0, 2-18:1) + phosphatidylethanolamine (1-18:0, 2-18:1) | endoplasmic reticulum membrane | 2.3.1.158 | LRO1 | -
PE (1-18:0, 2-18:1) diacylglycerol (1-16:0, 2-18:1) acyltransferase, ER membrane | diglyceride (1-16:0, 2-18:1) + phosphatidylethanolamine (1-18:0, 2-18:1) -> triglyceride (1-16:0, 2-18:1, 3-18:1) + 1-acylglycerophosphoethanolamine (18:0) | endoplasmic reticulum membrane | 2.3.1.158 | LRO1 | -
PE (1-18:1, 2-18:1) diacylglycerol (1-16:0, 2-18:1) acyltransferase, ER membrane (reversible) | triglyceride (1-16:0, 2-18:1, 3-18:1) + 1-acylglycerophosphoethanolamine (18:1) -> diglyceride (1-16:0, 2-18:1) + phosphatidylethanolamine (1-18:1, 2-18:1) | endoplasmic reticulum membrane | 2.3.1.158 | LRO1 | -
PE (1-18:1, 2-18:1) diacylglycerol (1-16:0, 2-18:1) acyltransferase, ER membrane | diglyceride (1-16:0, 2-18:1) + phosphatidylethanolamine (1-18:1, 2-18:1) -> triglyceride (1-16:0, 2-18:1, 3-18:1) + 1-acylglycerophosphoethanolamine (18:1) | endoplasmic reticulum membrane | 2.3.1.158 | LRO1 | -
PC (1-16:0, 2-18:1) diacylglycerol (1-16:0, 2-18:1) acyltransferase, ER membrane (reversible) | triglyceride (1-16:0, 2-18:1, 3-18:1) + 1-acylglycerophosphocholine (16:0) -> diglyceride (1-16:0, 2-18:1) + phosphatidylcholine (1-16:0, 2-18:1) | endoplasmic reticulum membrane | 2.3.1.158 | LRO1 | -
PC (1-16:0, 2-16:1) diacylglycerol (1-16:0, 2-18:1) acyltransferase, ER membrane | diglyceride (1-16:0, 2-18:1) + phosphatidylcholine (1-16:0, 2-16:1) -> triglyceride (1-16:0, 2-18:1, 3-16:1) + 1-acylglycerophosphocholine (16:0) | endoplasmic reticulum membrane | 2.3.1.158 | LRO1 | -
PC (1-18:0, 2-16:1) diacylglycerol (1-16:0, 2-18:1) acyltransferase, ER membrane (reversible) | triglyceride (1-16:0, 2-18:1, 3-16:1) + 1-acylglycerophosphocholine (18:0) -> diglyceride (1-16:0, 2-18:1) + phosphatidylcholine (1-18:0, 2-16:1) | endoplasmic reticulum membrane | 2.3.1.158 | LRO1 | -
PC (1-16:1, 2-16:1) diacylglycerol (1-16:0, 2-18:1) acyltransferase, ER membrane | diglyceride (1-16:0, 2-18:1) + phosphatidylcholine (1-16:1, 2-16:1) -> triglyceride (1-16:0, 2-18:1, 3-16:1) + 1-acylglycerophosphocholine (16:1) | endoplasmic reticulum membrane | 2.3.1.158 | LRO1 | -
PC (1-18:1, 2-16:1) diacylglycerol (1-16:0, 2-18:1) acyltransferase, ER membrane (reversible) | triglyceride (1-16:0, 2-18:1, 3-16:1) + 1-acylglycerophosphocholine (18:1) -> diglyceride (1-16:0, 2-18:1) + phosphatidylcholine (1-18:1, 2-16:1) | endoplasmic reticulum membrane | 2.3.1.158 | LRO1 | -
PC (1-18:0, 2-16:1) diacylglycerol (1-16:0, 2-18:1) acyltransferase, ER membrane | diglyceride (1-16:0, 2-18:1) + phosphatidylcholine (1-18:0, 2-16:1) -> triglyceride (1-16:0, 2-18:1, 3-16:1) + 1-acylglycerophosphocholine (18:0) | endoplasmic reticulum membrane | 2.3.1.158 | LRO1 | -
PC (1-18:0, 2-18:1) diacylglycerol (1-16:0, 2-18:1) acyltransferase, ER membrane (reversible) | triglyceride (1-16:0, 2-18:1, 3-18:1) + 1-acylglycerophosphocholine (18:0) -> diglyceride (1-16:0, 2-18:1) + phosphatidylcholine (1-18:0, 2-18:1) | endoplasmic reticulum membrane | 2.3.1.158 | LRO1 | -
PC (1-18:1, 2-16:1) diacylglycerol (1-16:0, 2-18:1) acyltransferase, ER membrane | diglyceride (1-16:0, 2-18:1) + phosphatidylcholine (1-18:1, 2-16:1) -> triglyceride (1-16:0, 2-18:1, 3-16:1) + 1-acylglycerophosphocholine (18:1) | endoplasmic reticulum membrane | 2.3.1.158 | LRO1 | -
PC (1-18:1, 2-18:1) diacylglycerol (1-16:0, 2-18:1) acyltransferase, ER membrane (reversible) | triglyceride (1-16:0, 2-18:1, 3-18:1) + 1-acylglycerophosphocholine (18:1) -> diglyceride (1-16:0, 2-18:1) + phosphatidylcholine (1-18:1, 2-18:1) | endoplasmic reticulum membrane | 2.3.1.158 | LRO1 | -
PC (1-16:0, 2-18:1) diacylglycerol (1-16:0, 2-18:1) acyltransferase, ER membrane | diglyceride (1-16:0, 2-18:1) + phosphatidylcholine (1-16:0, 2-18:1) -> triglyceride (1-16:0, 2-18:1, 3-18:1) + 1-acylglycerophosphocholine (16:0) | endoplasmic reticulum membrane | 2.3.1.158 | LRO1 | -
PC (1-16:1, 2-18:1) diacylglycerol (1-16:0, 2-18:1) acyltransferase, ER membrane (reversible) | triglyceride (1-16:0, 2-18:1, 3-18:1) + 1-acylglycerophosphocholine (16:1) -> diglyceride (1-16:0, 2-18:1) + phosphatidylcholine (1-16:1, 2-18:1) | endoplasmic reticulum membrane | 2.3.1.158 | LRO1 | -
PC (1-16:1, 2-18:1) diacylglycerol (1-16:0, 2-18:1) acyltransferase, ER membrane | diglyceride (1-16:0, 2-18:1) + phosphatidylcholine (1-16:1, 2-18:1) -> triglyceride (1-16:0, 2-18:1, 3-18:1) + 1-acylglycerophosphocholine (16:1) | endoplasmic reticulum membrane | 2.3.1.158 | LRO1 | -
PC (1-16:1, 2-16:1) diacylglycerol (1-16:1, 2-18:1) acyltransferase, ER membrane (reversible) | triglyceride (1-16:1, 2-18:1, 3-16:1) + 1-acylglycerophosphocholine (16:1) -> diglyceride (1-16:1, 2-18:1) + phosphatidylcholine (1-16:1, 2-16:1) | endoplasmic reticulum membrane | 2.3.1.158 | LRO1 | -
diacylglycerol acyltransferase (1-16:1, 2-18:1, 3-16:0), ER membrane | palmitoyl-CoA + diglyceride (1-16:1, 2-18:1) -> CoA + triglyceride (1-16:1, 2-18:1, 3-16:0) | endoplasmic reticulum membrane | 2.3.1.20, 2.3.1.22, 2.3.1.26 | ARE1 or ARE2 | -
diacylglycerol acyltransferase (1-16:1, 2-18:1, 3-16:1), ER membrane | palmitoleoyl-CoA(4-) + diglyceride (1-16:1, 2-18:1) -> CoA + triglyceride (1-16:1, 2-18:1, 3-16:1) | endoplasmic reticulum membrane | 2.3.1.20, 2.3.1.22, 2.3.1.26 | ARE1 or ARE2 | -
PE (1-16:0, 2-16:1) diacylglycerol (1-16:1, 2-18:1) acyltransferase, ER membrane (reversible) | triglyceride (1-16:1, 2-18:1, 3-16:1) + 1-acylglycerophosphoethanolamine (16:0) -> diglyceride (1-16:1, 2-18:1) + phosphatidylethanolamine (1-16:0, 2-16:1) | endoplasmic reticulum membrane | 2.3.1.158 | LRO1 | -
diacylglycerol acyltransferase (1-16:1, 2-18:1, 3-18:0), ER membrane | stearoyl-CoA + diglyceride (1-16:1, 2-18:1) -> CoA + triglyceride (1-16:1, 2-18:1, 3-18:0) | endoplasmic reticulum membrane | 2.3.1.20, 2.3.1.22, 2.3.1.26 | ARE1 or ARE2 | -
diacylglycerol acyltransferase (1-16:1, 2-18:1, 3-18:1), ER membrane | oleoyl-CoA + diglyceride (1-16:1, 2-18:1) -> CoA + triglyceride (1-16:1, 2-18:1, 3-18:1) | endoplasmic reticulum membrane | 2.3.1.20, 2.3.1.22, 2.3.1.26 | ARE1 or ARE2 | -
PE (1-16:0, 2-18:1) diacylglycerol (1-16:1, 2-18:1) acyltransferase, ER membrane (reversible) | triglyceride (1-16:1, 2-18:1, 3-18:1) + 1-acylglycerophosphoethanolamine (16:0) -> diglyceride (1-16:1, 2-18:1) + phosphatidylethanolamine (1-16:0, 2-18:1) | endoplasmic reticulum membrane | 2.3.1.158 | LRO1 | -
PE (1-16:0, 2-16:1) diacylglycerol (1-16:1, 2-18:1) acyltransferase, ER membrane | diglyceride (1-16:1, 2-18:1) + phosphatidylethanolamine (1-16:0, 2-16:1) -> triglyceride (1-16:1, 2-18:1, 3-16:1) + 1-acylglycerophosphoethanolamine (16:0) | endoplasmic reticulum membrane | 2.3.1.158 | LRO1 | -
PE (1-16:1, 2-16:1) diacylglycerol (1-16:1, 2-18:1) acyltransferase, ER membrane (reversible) | triglyceride (1-16:1, 2-18:1, 3-16:1) + 1-acylglycerophosphoethanolamine (16:1) -> diglyceride (1-16:1, 2-18:1) + phosphatidylethanolamine (1-16:1, 2-16:1) | endoplasmic reticulum membrane | 2.3.1.158 | LRO1 | -
PE (1-16:1, 2-16:1) diacylglycerol (1-16:1, 2-18:1) acyltransferase, ER membrane | diglyceride (1-16:1, 2-18:1) + phosphatidylethanolamine (1-16:1, 2-16:1) -> triglyceride (1-16:1, 2-18:1, 3-16:1) + 1-acylglycerophosphoethanolamine (16:1) | endoplasmic reticulum membrane | 2.3.1.158 | LRO1 | -
PE (1-18:0, 2-16:1) diacylglycerol (1-16:1, 2-18:1) acyltransferase, ER membrane (reversible) | triglyceride (1-16:1, 2-18:1, 3-16:1) + 1-acylglycerophosphoethanolamine (18:0) -> diglyceride (1-16:1, 2-18:1) + phosphatidylethanolamine (1-18:0, 2-16:1) | endoplasmic reticulum membrane | 2.3.1.158 | LRO1 | -
PE (1-18:0, 2-16:1) diacylglycerol (1-16:1, 2-18:1) acyltransferase, ER membrane | diglyceride (1-16:1, 2-18:1) + phosphatidylethanolamine (1-18:0, 2-16:1) -> triglyceride (1-16:1, 2-18:1, 3-16:1) + 1-acylglycerophosphoethanolamine (18:0) | endoplasmic reticulum membrane | 2.3.1.158 | LRO1 | -
PE (1-18:1, 2-16:1) diacylglycerol (1-16:1, 2-18:1) acyltransferase, ER membrane (reversible) | triglyceride (1-16:1, 2-18:1, 3-16:1) + 1-acylglycerophosphoethanolamine (18:1) -> diglyceride (1-16:1, 2-18:1) + phosphatidylethanolamine (1-18:1, 2-16:1) | endoplasmic reticulum membrane | 2.3.1.158 | LRO1 | -
PE (1-18:1, 2-16:1) diacylglycerol (1-16:1, 2-18:1) acyltransferase, ER membrane | diglyceride (1-16:1, 2-18:1) + phosphatidylethanolamine (1-18:1, 2-16:1) -> triglyceride (1-16:1, 2-18:1, 3-16:1) + 1-acylglycerophosphoethanolamine (18:1) | endoplasmic reticulum membrane | 2.3.1.158 | LRO1 | -
PC (1-16:0, 2-16:1) diacylglycerol (1-16:1, 2-18:1) acyltransferase, ER membrane (reversible) | triglyceride (1-16:1, 2-18:1, 3-16:1) + 1-acylglycerophosphocholine (16:0) -> diglyceride (1-16:1, 2-18:1) + phosphatidylcholine (1-16:0, 2-16:1) | endoplasmic reticulum membrane | 2.3.1.158 | LRO1 | -
PE (1-16:0, 2-18:1) diacylglycerol (1-16:1, 2-18:1) acyltransferase, ER membrane | diglyceride (1-16:1, 2-18:1) + phosphatidylethanolamine (1-16:0, 2-18:1) -> triglyceride (1-16:1, 2-18:1, 3-18:1) + 1-acylglycerophosphoethanolamine (16:0) | endoplasmic reticulum membrane | 2.3.1.158 | LRO1 | -
PE (1-16:1, 2-18:1) diacylglycerol (1-16:1, 2-18:1) acyltransferase, ER membrane (reversible) | triglyceride (1-16:1, 2-18:1, 3-18:1) + 1-acylglycerophosphoethanolamine (16:1) -> diglyceride (1-16:1, 2-18:1) + phosphatidylethanolamine (1-16:1, 2-18:1) | endoplasmic reticulum membrane | 2.3.1.158 | LRO1 | -
PE (1-16:1, 2-18:1) diacylglycerol (1-16:1, 2-18:1) acyltransferase, ER membrane | diglyceride (1-16:1, 2-18:1) + phosphatidylethanolamine (1-16:1, 2-18:1) -> triglyceride (1-16:1, 2-18:1, 3-18:1) + 1-acylglycerophosphoethanolamine (16:1) | endoplasmic reticulum membrane | 2.3.1.158 | LRO1 | -
PE (1-18:0, 2-18:1) diacylglycerol (1-16:1, 2-18:1) acyltransferase, ER membrane (reversible) | triglyceride (1-16:1, 2-18:1, 3-18:1) + 1-acylglycerophosphoethanolamine (18:0) -> diglyceride (1-16:1, 2-18:1) + phosphatidylethanolamine (1-18:0, 2-18:1) | endoplasmic reticulum membrane | 2.3.1.158 | LRO1 | -
PE (1-18:0, 2-18:1) diacylglycerol (1-16:1, 2-18:1) acyltransferase, ER membrane | diglyceride (1-16:1, 2-18:1) + phosphatidylethanolamine (1-18:0, 2-18:1) -> triglyceride (1-16:1, 2-18:1, 3-18:1) + 1-acylglycerophosphoethanolamine (18:0) | endoplasmic reticulum membrane | 2.3.1.158 | LRO1 | -
PE (1-18:1, 2-18:1) diacylglycerol (1-16:1, 2-18:1) acyltransferase, ER membrane (reversible) | triglyceride (1-16:1, 2-18:1, 3-18:1) + 1-acylglycerophosphoethanolamine (18:1) -> diglyceride (1-16:1, 2-18:1) + phosphatidylethanolamine (1-18:1, 2-18:1) | endoplasmic reticulum membrane | 2.3.1.158 | LRO1 | -
PE (1-18:1, 2-18:1) diacylglycerol (1-16:1, 2-18:1) acyltransferase, ER membrane | diglyceride (1-16:1, 2-18:1) + phosphatidylethanolamine (1-18:1, 2-18:1) -> triglyceride (1-16:1, 2-18:1, 3-18:1) + 1-acylglycerophosphoethanolamine (18:1) | endoplasmic reticulum membrane | 2.3.1.158 | LRO1 | -
PC (1-16:0, 2-18:1) diacylglycerol (1-16:1, 2-18:1) acyltransferase, ER membrane (reversible) | triglyceride (1-16:1, 2-18:1, 3-18:1) + 1-acylglycerophosphocholine (16:0) -> diglyceride (1-16:1, 2-18:1) + phosphatidylcholine (1-16:0, 2-18:1) | endoplasmic reticulum membrane | 2.3.1.158 | LRO1 | -
PC (1-16:0, 2-16:1) diacylglycerol (1-16:1, 2-18:1) acyltransferase, ER membrane | diglyceride (1-16:1, 2-18:1) + phosphatidylcholine (1-16:0, 2-16:1) -> triglyceride (1-16:1, 2-18:1, 3-16:1) + 1-acylglycerophosphocholine (16:0) | endoplasmic reticulum membrane | 2.3.1.158 | LRO1 | -
PC (1-18:0, 2-16:1) diacylglycerol (1-16:1, 2-18:1) acyltransferase, ER membrane (reversible) | triglyceride (1-16:1, 2-18:1, 3-16:1) + 1-acylglycerophosphocholine (18:0) -> diglyceride (1-16:1, 2-18:1) + phosphatidylcholine (1-18:0, 2-16:1) | endoplasmic reticulum membrane | 2.3.1.158 | LRO1 | -
PC (1-16:1, 2-16:1) diacylglycerol (1-16:1, 2-18:1) acyltransferase, ER membrane | diglyceride (1-16:1, 2-18:1) + phosphatidylcholine (1-16:1, 2-16:1) -> triglyceride (1-16:1, 2-18:1, 3-16:1) + 1-acylglycerophosphocholine (16:1) | endoplasmic reticulum membrane | 2.3.1.158 | LRO1 | -
PC (1-18:1, 2-16:1) diacylglycerol (1-16:1, 2-18:1) acyltransferase, ER membrane (reversible) | triglyceride (1-16:1, 2-18:1, 3-16:1) + 1-acylglycerophosphocholine (18:1) -> diglyceride (1-16:1, 2-18:1) + phosphatidylcholine (1-18:1, 2-16:1) | endoplasmic reticulum membrane | 2.3.1.158 | LRO1 | -
PC (1-18:0, 2-16:1) diacylglycerol (1-16:1, 2-18:1) acyltransferase, ER membrane | diglyceride (1-16:1, 2-18:1) + phosphatidylcholine (1-18:0, 2-16:1) -> triglyceride (1-16:1, 2-18:1, 3-16:1) + 1-acylglycerophosphocholine (18:0) | endoplasmic reticulum membrane | 2.3.1.158 | LRO1 | -
PC (1-18:0, 2-18:1) diacylglycerol (1-16:1, 2-18:1) acyltransferase, ER membrane (reversible) | triglyceride (1-16:1, 2-18:1, 3-18:1) + 1-acylglycerophosphocholine (18:0) -> diglyceride (1-16:1, 2-18:1) + phosphatidylcholine (1-18:0, 2-18:1) | endoplasmic reticulum membrane | 2.3.1.158 | LRO1 | -
PC (1-18:1, 2-16:1) diacylglycerol (1-16:1, 2-18:1) acyltransferase, ER membrane | diglyceride (1-16:1, 2-18:1) + phosphatidylcholine (1-18:1, 2-16:1) -> triglyceride (1-16:1, 2-18:1, 3-16:1) + 1-acylglycerophosphocholine (18:1) | endoplasmic reticulum membrane | 2.3.1.158 | LRO1 | -
PC (1-18:1, 2-18:1) diacylglycerol (1-16:1, 2-18:1) acyltransferase, ER membrane (reversible) | triglyceride (1-16:1, 2-18:1, 3-18:1) + 1-acylglycerophosphocholine (18:1) -> diglyceride (1-16:1, 2-18:1) + phosphatidylcholine (1-18:1, 2-18:1) | endoplasmic reticulum membrane | 2.3.1.158 | LRO1 | -
PC (1-16:0, 2-18:1) diacylglycerol (1-16:1, 2-18:1) acyltransferase, ER membrane | diglyceride (1-16:1, 2-18:1) + phosphatidylcholine (1-16:0, 2-18:1) -> triglyceride (1-16:1, 2-18:1, 3-18:1) + 1-acylglycerophosphocholine (16:0) | endoplasmic reticulum membrane | 2.3.1.158 | LRO1 | -
PC (1-16:1, 2-18:1) diacylglycerol (1-16:1, 2-18:1) acyltransferase, ER membrane (reversible) | triglyceride (1-16:1, 2-18:1, 3-18:1) + 1-acylglycerophosphocholine (16:1) -> diglyceride (1-16:1, 2-18:1) + phosphatidylcholine (1-16:1, 2-18:1) | endoplasmic reticulum membrane | 2.3.1.158 | LRO1 | -
PC (1-16:1, 2-18:1) diacylglycerol (1-16:1, 2-18:1) acyltransferase, ER membrane | diglyceride (1-16:1, 2-18:1) + phosphatidylcholine (1-16:1, 2-18:1) -> triglyceride (1-16:1, 2-18:1, 3-18:1) + 1-acylglycerophosphocholine (16:1) | endoplasmic reticulum membrane | 2.3.1.158 | LRO1 | -
PC (1-16:1, 2-16:1) diacylglycerol (1-18:0, 2-18:1) acyltransferase, ER membrane (reversible) | triglyceride (1-18:0, 2-18:1, 3-16:1) + 1-acylglycerophosphocholine (16:1) -> diglyceride (1-18:0, 2-18:1) + phosphatidylcholine (1-16:1, 2-16:1) | endoplasmic reticulum membrane | 2.3.1.158 | LRO1 | -
diacylglycerol acyltransferase (1-18:0, 2-18:1, 3-16:0), ER membrane | palmitoyl-CoA + diglyceride (1-18:0, 2-18:1) -> CoA + triglyceride (1-18:0, 2-18:1, 3-16:0) | endoplasmic reticulum membrane | 2.3.1.20, 2.3.1.22, 2.3.1.26 | ARE1 or ARE2 | -
diacylglycerol acyltransferase (1-18:0, 2-18:1, 3-16:1), ER membrane | palmitoleoyl-CoA(4-) + diglyceride (1-18:0, 2-18:1) -> CoA + triglyceride (1-18:0, 2-18:1, 3-16:1) | endoplasmic reticulum membrane | 2.3.1.20, 2.3.1.22, 2.3.1.26 | ARE1 or ARE2 | -
PE (1-16:0, 2-16:1) diacylglycerol (1-18:0, 2-18:1) acyltransferase, ER membrane (reversible) | triglyceride (1-18:0, 2-18:1, 3-16:1) + 1-acylglycerophosphoethanolamine (16:0) -> diglyceride (1-18:0, 2-18:1) + phosphatidylethanolamine (1-16:0, 2-16:1) | endoplasmic reticulum membrane | 2.3.1.158 | LRO1 | -
diacylglycerol acyltransferase (1-18:0, 2-18:1, 3-18:0), ER membrane | stearoyl-CoA + diglyceride (1-18:0, 2-18:1) -> CoA + triglyceride (1-18:0, 2-18:1, 3-18:0) | endoplasmic reticulum membrane | 2.3.1.20, 2.3.1.22, 2.3.1.26 | ARE1 or ARE2 | -
diacylglycerol acyltransferase (1-18:0, 2-18:1, 3-18:1), ER membrane | oleoyl-CoA + diglyceride (1-18:0, 2-18:1) -> CoA + triglyceride (1-18:0, 2-18:1, 3-18:1) | endoplasmic reticulum membrane | 2.3.1.20, 2.3.1.22, 2.3.1.26 | ARE1 or ARE2 | -
PE (1-16:0, 2-18:1) diacylglycerol (1-18:0, 2-18:1) acyltransferase, ER membrane (reversible) | triglyceride (1-18:0, 2-18:1, 3-18:1) + 1-acylglycerophosphoethanolamine (16:0) -> diglyceride (1-18:0, 2-18:1) + phosphatidylethanolamine (1-16:0, 2-18:1) | endoplasmic reticulum membrane | 2.3.1.158 | LRO1 | -
PE (1-16:0, 2-16:1) diacylglycerol (1-18:0, 2-18:1) acyltransferase, ER membrane | diglyceride (1-18:0, 2-18:1) + phosphatidylethanolamine (1-16:0, 2-16:1) -> triglyceride (1-18:0, 2-18:1, 3-16:1) + 1-acylglycerophosphoethanolamine (16:0) | endoplasmic reticulum membrane | 2.3.1.158 | LRO1 | -
PE (1-16:1, 2-16:1) diacylglycerol (1-18:0, 2-18:1) acyltransferase, ER membrane (reversible) | triglyceride (1-18:0, 2-18:1, 3-16:1) + 1-acylglycerophosphoethanolamine (16:1) -> diglyceride (1-18:0, 2-18:1) + phosphatidylethanolamine (1-16:1, 2-16:1) | endoplasmic reticulum membrane | 2.3.1.158 | LRO1 | -